Organism: Physcomitrium patens
Source: MapMan bin assignment (MapMan store resource 542)

Subgroup 1 (5):
pp3c11_25450v3.1, pp3c11_25350v3.1, pp3c11_25530v3.1, pp3c7_1950v3.1, pp3s128_50v3.1

Regulatory diphthamide-modification (7):
pp3c25_4490v3.1, pp3c9_15370v3.1, pp3c11_830v3.1, pp3c8_4090v3.1, pp3c15_23540v3.1, pp3c18_17490v3.1, pp3c27_2380v3.1

MapMan bin: Protein biosynthesis > translation elongation > eEF2 mRNA-translocation factor activity
Identifier: 17.4.2
Parent bin: Protein biosynthesis > translation elongation
Child terms with annotated genes: Protein biosynthesis > translation elongation > eEF2 mRNA-translocation factor activity > mRNA-translocation factor (eEF2) (5); Protein biosynthesis > translation elongation > eEF2 mRNA-translocation factor activity > regulatory eEF2 diphthamide-modification (7)
